# Carbohydrate metabolism > nucleotide sugar biosynthesis > GDP-L-fucose biosynthesis > de novo biosynthesis > GDP-L-fucose synthase

Organism: Selaginella moellendorffii
Source: MapMan bin assignment (PLAZA 5.0)

Genes assigned to this bin (1):
- SMO143G0303

Identifier: 3.13.2.1.2
Parent bin: Carbohydrate metabolism > nucleotide sugar biosynthesis > GDP-L-fucose biosynthesis > de novo biosynthesis
